Carbohydrate-active enzymes of one genome, by CAZy family (locus or protein name [GenBank protein]).
Glycoside Hydrolases (GH) in 37 proteins; GlycosylTransferases (GT) in 28 proteins; Carbohydrate Esterases (CE) in 3 proteins; Auxiliary Activitys (AA) in 1 proteins; Carbohydrate-Binding Modules (CBM) in 18 proteins

GH1
  DD731_11045 [AXM62745.1]
GH2
  DD731_11060 [AXM61564.1]
GH3
  DD731_04150 [AXM60243.1]
  DD731_14550 [AXM62233.1]
GH9
  DD731_14930 [AXM62304.1]
GH13
  DD731_01100 [AXM59663.1]
  DD731_13780 (TreC) [AXM62087.1]
  DD731_12835 [AXM61909.1]
  DD731_03145 [AXM60053.1]
  DD731_02995 [AXM60024.1]
GH18
  DD731_00340 [AXM59522.1]
GH18+CBM5
  DD731_03280 [AXM60079.1]
GH19+CBM5
  DD731_14215 [AXM62167.1]
GH20
  DD731_14940 [AXM62306.1]
  DD731_08235 [AXM61045.1]
GH23
  DD731_15655 [AXM62439.1]
  DD731_13980 [AXM62124.1]
  DD731_14515 [AXM62226.1]
GH23+CBM50+CBM50+CBM50
  DD731_08160 [AXM61031.1]
GH24
  DD731_02175 [AXM59870.1]
GH32
  DD731_10700 [AXM61495.1]
GH73
  DD731_08350 [AXM61067.1]
GH77
  DD731_03965 [AXM60210.1]
GH94
  DD731_14945 [AXM62307.1]
GH102
  DD731_07810 [AXM60965.1]
GH103
  DD731_12890 [AXM61919.1]
GHnc
  DD731_11395 [AXM61627.1]
  DD731_03450 [AXM60111.1]
  DD731_09235 (MltG) [AXM61224.1]
  DD731_13585 [AXM62051.1]
GT1
  DD731_07035 [AXM60818.1]
GT2
  DD731_06245 [AXM60675.1]
  DD731_09615 [AXM61298.1]
  DD731_06395 [AXM60701.1]
GT4
  DD731_13725 [AXM62077.1]
  DD731_13710 [AXM62074.1]
  DD731_06210 [AXM60668.1]
  DD731_13715 [AXM62075.1]
  DD731_13690 [AXM62070.1]
  DD731_06220 [AXM60670.1]
GT4+CE4
  DD731_06320 [AXM60689.1]
GT5
  DD731_12235 [AXM61792.1]
GT9
  DD731_06400 [AXM60702.1]
  DD731_06390 [AXM60700.1]
  DD731_06340 (WaaF) [AXM60692.1]
GT19
  DD731_08115 [AXM61023.1]
GT25
  DD731_06335 [AXM60691.1]
GT26
  DD731_13680 [AXM62068.1]
GT28
  DD731_07435 (MurG) [AXM60893.1]
GT30
  DD731_06355 [AXM60695.1]
GT32
  DD731_06350 [AXM60694.1]
GT35
  DD731_03960 [AXM60209.1]
GT51
  DD731_05680 [AXM60568.1]
  DD731_15010 (MrcB) [AXM62320.1]
GT119
  DD731_07430 [AXM60892.1]
  DD731_13580 [AXM62050.1]
GT121
  DD731_06330 [AXM62714.1]
GT135
  DD731_06235 [AXM60673.1]
CE9
  DD731_13375 [AXM62010.1]
CE11
  DD731_07460 [AXM60898.1]
AA10+CBM5
  DD731_01940 [AXM59827.1]
CBM4+GH9
  DD731_13210 [AXM61979.1]
CBM5
  DD731_04370 [AXM62700.1]
  DD731_01565 [AXM59753.1]
CBM5+CBM73+GH18
  DD731_12875 [AXM61916.1]
CBM5+GH18
  DD731_00585 [AXM59569.1]
CBM41+CBM48+GH13+GH13
  DD731_10580 (PulA) [AXM61474.1]
CBM48+GH13
  DD731_03160 (GlgX) [AXM60055.1]
  DD731_03970 [AXM60211.1]
CBM50
  DD731_04635 [AXM60367.1]
  DD731_15335 [AXM62378.1]
CBM50+CBM50+CBM50
  DD731_16110 [AXM62517.1]
CBM73+GH18
  DD731_06535 [AXM60728.1]

Together, these records describe Vibrio anguillarum PF4-E1-2.